7,8-dihydroneopterin triphosphate biosynthesis in Flavobacterium rivuli WB 3.3-2 = DSM 21788

Class: Cofactor biosynthesis. Proteins placed by automatic annotation (unreviewed entries).

Sub-pathway: 7,8-dihydroneopterin triphosphate from GTP
Step 1 of 1: GTP cyclohydrolase I (EC 3.5.4.16). Genes: folE (Q765_18705, A0A0A2M010)
  GTP + H2O = 7,8-dihydroneopterin 3'-triphosphate + formate + H(+) [RHEA:17473]
